Regulon: F775_00835 targets
Species: Aegilops tauschii
Database: PlantRegMap
Method: promoter scan with the factor's binding motif, no further support

Genes with the motif in their promoter (651):
EPlATAG00000000220, EPlATAG00000000258, EPlATAG00000000407, EPlATAG00000000432, EPlATAG00000000606, EPlATAG00000000736, EPlATAG00000000759, EPlATAG00000000798, EPlATAG00000000822, EPlATAG00000000844, EPlATAG00000000881, EPlATAG00000001309, EPlATAG00000001446, EPlATAG00000001460, EPlATAG00000001573, EPlATAG00000001779, EPlATAG00000001864, EPlATAG00000001871, EPlATAG00000001942, EPlATAG00000001959, EPlATAG00000002135, EPlATAG00000002218, EPlATAG00000002309, EPlATAG00000002418, EPlATAG00000002445,
EPlATAG00000002507, EPlATAG00000002594, EPlATAG00000002738, EPlATAG00000002786, EPlATAG00000002949, EPlATAG00000002980, EPlATAG00000002998, EPlATAG00000010018, F775_00014, F775_00156, F775_00166, F775_00210, F775_00233, F775_00387, F775_00395, F775_00419, F775_00444, F775_00511, F775_00564, F775_00635, F775_00888, F775_01018, F775_01087, F775_01225, F775_01329,
F775_01377, F775_01386, F775_01423, F775_01502, F775_01811, F775_01813, F775_01836, F775_01887, F775_01942, F775_02004, F775_02011, F775_02020, F775_02050, F775_02097, F775_02107, F775_02126, F775_02173, F775_02200, F775_02529, F775_02615, F775_02628, F775_02649, F775_02707, F775_02735, F775_02817,
F775_02949, F775_02981, F775_03036, F775_03076, F775_03081, F775_03111, F775_03211, F775_03244, F775_03282, F775_03336, F775_03367, F775_03486, F775_03540, F775_03549, F775_03648, F775_03670, F775_03726, F775_03777, F775_03781, F775_03817, F775_03826, F775_03998, F775_04018, F775_04056, F775_04319,
F775_04347, F775_04475, F775_04499, F775_04525, F775_04780, F775_04783, F775_04819, F775_04823, F775_04849, F775_04850, F775_05152, F775_05237, F775_05279, F775_05292, F775_05370, F775_05415, F775_05534, F775_05552, F775_05637, F775_05650, F775_05653, F775_05676, F775_05701, F775_05733, F775_05769,
F775_05773, F775_05786, F775_05873, F775_05965, F775_05975, F775_06186, F775_06285, F775_06319, F775_06336, F775_06445, F775_07039, F775_07080, F775_07106, F775_07131, F775_07145, F775_07151, F775_07214, F775_07239, F775_07245, F775_07443, F775_07458, F775_07544, F775_07555, F775_07636, F775_07637,
F775_07694, F775_07701, F775_07724, F775_07929, F775_07962, F775_07964, F775_08009, F775_08025, F775_08046, F775_08097, F775_08148, F775_08175, F775_08182, F775_08186, F775_08190, F775_08257, F775_08294, F775_08340, F775_08361, F775_08592, F775_08623, F775_08841, F775_08878, F775_08905, F775_09001,
F775_09014, F775_09071, F775_09092, F775_09149, F775_09196, F775_09227, F775_09261, F775_09414, F775_09511, F775_09516, F775_09537, F775_09547, F775_09595, F775_09692, F775_09851, F775_09881, F775_09922, F775_09958, F775_10024, F775_10087, F775_10102, F775_10112, F775_10125, F775_10127, F775_10304,
F775_10369, F775_10404, F775_10407, F775_10452, F775_10457, F775_10628, F775_10633, F775_10895, F775_10958, F775_11006, F775_11047, F775_11105, F775_11205, F775_11247, F775_11260, F775_11422, F775_11431, F775_11453, F775_11512, F775_11699, F775_11741, F775_11767, F775_11782, F775_11824, F775_11892,
F775_11900, F775_11922, F775_12046, F775_12086, F775_12171, F775_12249, F775_12284, F775_12436, F775_12475, F775_12504, F775_12524, F775_12815, F775_12886, F775_12956, F775_12964, F775_12977, F775_13029, F775_13065, F775_13082, F775_13093, F775_13265, F775_13370, F775_13392, F775_13400, F775_13435,
F775_13443, F775_13450, F775_13521, F775_13640, F775_13655, F775_13669, F775_13781, F775_13836, F775_13857, F775_13879, F775_13882, F775_13926, F775_13927, F775_13996, F775_13998, F775_14006, F775_14091, F775_14116, F775_14261, F775_14262, F775_14265, F775_14696, F775_14752, F775_14780, F775_14926,
F775_15104, F775_15105, F775_15106, F775_15245, F775_15306, F775_15343, F775_15344, F775_15371, F775_15410, F775_15419, F775_15448, F775_15449, F775_15480, F775_15526, F775_15544, F775_15722, F775_15802, F775_15834, F775_15875, F775_15887, F775_15909, F775_16116, F775_16126, F775_16185, F775_16220,
F775_16230, F775_16233, F775_16264, F775_16311, F775_16378, F775_16413, F775_16506, F775_16569, F775_16602, F775_16669, F775_16714, F775_16749, F775_16809, F775_16834, F775_16845, F775_16964, F775_16986, F775_17187, F775_17213, F775_17417, F775_17665, F775_17692, F775_17706, F775_17748, F775_17769,
F775_17869, F775_17984, F775_18021, F775_18028, F775_18041, F775_18100, F775_18149, F775_18247, F775_18408, F775_18479, F775_18590, F775_18633, F775_18798, F775_18966, F775_19004, F775_19042, F775_19091, F775_19119, F775_19155, F775_19165, F775_19247, F775_19297, F775_19360, F775_19379, F775_19565,
F775_19582, F775_19605, F775_19679, F775_19717, F775_19740, F775_19821, F775_19917, F775_20054, F775_20190, F775_20232, F775_20266, F775_20313, F775_20318, F775_20416, F775_20461, F775_20496, F775_20551, F775_20559, F775_20560, F775_20643, F775_20741, F775_20887, F775_21056, F775_21153, F775_21212,
F775_21244, F775_21274, F775_21280, F775_21288, F775_21296, F775_21382, F775_21424, F775_21484, F775_21495, F775_21497, F775_21551, F775_21655, F775_21673, F775_21675, F775_21692, F775_21741, F775_21783, F775_21787, F775_21797, F775_21841, F775_21904, F775_22309, F775_22311, F775_22339, F775_22411,
F775_22523, F775_22525, F775_22560, F775_22700, F775_22818, F775_22828, F775_22897, F775_22899, F775_22986, F775_23019, F775_23090, F775_23092, F775_23095, F775_23128, F775_23139, F775_23179, F775_23252, F775_23253, F775_23266, F775_23296, F775_23324, F775_23393, F775_23424, F775_23429, F775_23465,
F775_23529, F775_23701, F775_23714, F775_23751, F775_23888, F775_24091, F775_24205, F775_24214, F775_24235, F775_24257, F775_24285, F775_24293, F775_24353, F775_24422, F775_24426, F775_24441, F775_24534, F775_24549, F775_24582, F775_24612, F775_24626, F775_24659, F775_24698, F775_24794, F775_24833,
F775_24910, F775_24933, F775_24996, F775_25007, F775_25028, F775_25065, F775_25182, F775_25230, F775_25279, F775_25300, F775_25316, F775_25337, F775_25481, F775_25518, F775_25699, F775_25805, F775_25843, F775_25877, F775_25878, F775_25889, F775_25940, F775_25949, F775_25967, F775_26018, F775_26057,
F775_26083, F775_26089, F775_26160, F775_26196, F775_26228, F775_26248, F775_26254, F775_26339, F775_26379, F775_26540, F775_26567, F775_26595, F775_26597, F775_26605, F775_26616, F775_26659, F775_26778, F775_26801, F775_26871, F775_27008, F775_27020, F775_27223, F775_27234, F775_27289, F775_27291,
F775_27292, F775_27480, F775_27611, F775_27640, F775_27647, F775_27895, F775_27935, F775_27983, F775_27991, F775_28000, F775_28036, F775_28044, F775_28046, F775_28049, F775_28154, F775_28155, F775_28277, F775_28300, F775_28351, F775_28416, F775_28470, F775_28471, F775_28487, F775_28517, F775_28600,
F775_28603, F775_28619, F775_28630, F775_28750, F775_28789, F775_28848, F775_28865, F775_28894, F775_28907, F775_28973, F775_28974, F775_29155, F775_29172, F775_29183, F775_29233, F775_29272, F775_29393, F775_29398, F775_29424, F775_29448, F775_29482, F775_29506, F775_29520, F775_29527, F775_29607,
F775_29612, F775_29617, F775_29804, F775_29873, F775_29961, F775_30033, F775_30051, F775_30065, F775_30143, F775_30177, F775_30314, F775_30354, F775_30386, F775_30597, F775_30618, F775_30619, F775_30671, F775_30725, F775_30743, F775_30855, F775_30880, F775_30901, F775_30949, F775_31047, F775_31112,
F775_31128, F775_31218, F775_31225, F775_31276, F775_31277, F775_31315, F775_31391, F775_31413, F775_31630, F775_31651, F775_31716, F775_31768, F775_31893, F775_31914, F775_31918, F775_32071, F775_32128, F775_32196, F775_32232, F775_32357, F775_32449, F775_32462, F775_32491, F775_32586, F775_32594,
F775_32623, F775_32649, F775_32665, F775_32744, F775_32805, F775_32836, F775_32858, F775_32907, F775_32917, F775_32935, F775_33061, F775_33064, F775_33121, F775_33227, F775_33297, F775_42265, F775_42301, F775_42397, F775_42478, F775_42494, F775_42568, F775_42604, F775_42632, F775_42707, F775_42861,
F775_42863, F775_43027, F775_43029, F775_43055, F775_43066, F775_43228, F775_43304, F775_43318, F775_43375, F775_43446, F775_43538, F775_43617, F775_43650, F775_43825, F775_43879, F775_43889, F775_52066, F775_52131, F775_52185, F775_52197, F775_52294, F775_52361, F775_52376, F775_52443, F775_52518,
F775_52606
